Organism: Homo sapiens

Components:
- PNMT (Phenylethanolamine N-methyltransferase, UniProt P11086)
- ESRP1 (Epithelial splicing regulatory protein 1, UniProt Q6NXG1)

hu.MAP: huMAP3_02731.1
Evidence: machine learning method evidence used in automatic assertion (ECO:0008004)

Complex: Predicted complex ESRP1-PNMT
Complex Portal accession: CPX-14242